Siroheme biosynthesis in Dothidotthia symphoricarpi CBS 119687

Class: Porphyrin-containing compound metabolism. Proteins placed by automatic annotation (unreviewed entries).

Sub-pathway: sirohydrochlorin from precorrin-2
Step 1 of 1: precorrin-2 dehydrogenase (EC 1.3.1.76). Genes: P153DRAFT_50804 (A0A6A6A9H7)
  precorrin-2 + NAD(+) = sirohydrochlorin + NADH + 2 H(+) [RHEA:15613]
